MapMan bin: Cell cycle organisation > DNA replication > elongation > DNA polymerase alpha complex > replication fork tethering component POLA2
Species: Cucumis sativus L.
Database: MapMan bin assignment (PLAZA 5.0)
Identifier: 13.2.3.1.2
Parent bin: Cell cycle organisation > DNA replication > elongation > DNA polymerase alpha complex

Genes assigned to this bin (1):
- CsaV3_1G006150
